One subsystem of AGORA2 Grimontia hollisae CIP 101886, a genome-scale metabolic model of Grimontia hollisae CIP 101886, version 2.01: 23 reactions and 20 genes.
Reactions are grouped by the subsystem they have in other AGORA2 strains.

- 2-Octaprenyl-3-methyl-6-methoxy-1,4-benzoquinone + NADPH + O2 → H2O + NADP+ + 2-Octaprenyl-3-methyl-5-hydroxy-6-methoxy-1,4-benzoquinone in the cytoplasm. oxidoreductase (EC 1.14.13.-), encoded by 675812.3.1707_16.peg.
- S-Adenosyl-L-methionine + 2-Octaprenyl-3-methyl-5-hydroxy-6-methoxy-1,4-benzoquinone ⇌ S-Adenosyl-L-homocysteine + Ubiquinone-8 in the cytoplasm. 3-demethylubiquinone-9 3-o-methyltransferase (EC 2.1.1.64), encoded by 675812.3.1457_11.peg or 675812.3.1457_11.peg.
- 2-Demethylmenaquinone 8 + S-Adenosyl-L-methionine ⇌ S-Adenosyl-L-homocysteine + H+ + Menaquinone 8 in the cytoplasm. S-adenosylmethione:2-demthylmenaquinone methyltransferase (menaquinone 8), encoded by 675812.3.211.peg.
- 2-Demethylmenaquinol 8 + S-Adenosyl-L-methionine → S-Adenosyl-L-homocysteine + H+ + Menaquinol 8 in the cytoplasm. S-adenosylmethione:2-demthylmenaquinole methyltransferase (menaquinone 8) (EC 2.1.1.163), encoded by 675812.3.peg.211.
- chorismate → 4-hydroxybenzoate + Pyruvate in the cytoplasm. Chorismate pyruvate lyase (EC 4.1.3.40), encoded by 675812.3.565_1.peg.
- 4-hydroxybenzoate + all-trans-Octaprenyl diphosphate → 3-Octaprenyl-4-hydroxybenzoate + Diphosphate in the cytoplasm. Hydroxybenzoate octaprenyltransferase (EC 2.5.1.39), encoded by 675812.3.564_4.peg.
- 3-Octaprenyl-4-hydroxybenzoate + H+ → 2-Octaprenylphenol + CO2 in the cytoplasm. Octaprenyl-hydroxybenzoate decarboxylase (EC 4.1.1.-), encoded by g.2925.peg.3463 or g.2925.peg.1758.
- 2-Octaprenylphenol + 0.5 O2 → 2-Octaprenyl-6-hydroxyphenol in the cytoplasm. 2-Octaprenylphenol hydroxylase, encoded by 675812.3.peg.209.
- 2-Octaprenyl-6-hydroxyphenol + S-Adenosyl-L-methionine → 2-Octaprenyl-6-methoxyphenol + S-Adenosyl-L-homocysteine + H+ in the cytoplasm. 2-octaprenyl-6-hydroxyphenol methylase (EC 2.1.1.222, 2.1.1.64), encoded by 675812.3.1457_11.peg or 675812.3.1457_11.peg.
- 2-Octaprenyl-6-methoxyphenol + O2 → 2-Octaprenyl-6-methoxy-1,4-benzoquinone + H2O in the cytoplasm. 2-octaprenyl-6-methoxyphenol hydroxylase (EC 1.14.13.-), encoded by 675812.3.678.peg.
- 2-Octaprenyl-6-methoxyphenol + 2 ATP + 3 H2O + NAD+ → 2-Octaprenyl-6-methoxy-1,4-benzoquinol + 2 ADP + 3 H+ + NADH + 2 phosphate in the cytoplasm. 2-octaprenyl-6-methoxyphenol hydroxylase (anaerobic) (EC 1.14.13.-), no gene assigned.
- 2-Octaprenyl-6-methoxy-1,4-benzoquinol + S-Adenosyl-L-methionine → 2-Octaprenyl-3-methyl-6-methoxy- 1,4-benzoquinol + S-Adenosyl-L-homocysteine + H+ in the cytoplasm. 2-Octaprenyl-6-methoxy-benzoquinol methylase (EC 2.1.1.201), encoded by 675812.3.peg.211.
- 2-Octaprenyl-3-methyl-6-methoxy- 1,4-benzoquinol + 2 ATP + 3 H2O + NAD+ → 2-Octaprenyl-3-methyl-5-hydroxy-6-methoxy-1,4-benzoquinol + 2 ADP + 3 H+ + NADH + 2 phosphate in the cytoplasm. 2-Octaprenyl-3-methyl-6-methoxy-1,4-benzoquinol hydroxylase (anaerobic) (EC 1.14.13.-), no gene assigned.
- 2-Octaprenyl-3-methyl-5-hydroxy-6-methoxy-1,4-benzoquinol + S-Adenosyl-L-methionine → S-Adenosyl-L-homocysteine + H+ + Ubiquinol-8 in the cytoplasm. 3-Dimethylubiquinonol 3-methyltransferase (EC 2.1.1.64), encoded by 675812.3.peg.1457.
- chorismate ⇌ Isochorismate in the cytoplasm. isochorismate synthase (EC 5.4.99.6), encoded by 675812.3.3276.peg.
- 2-Oxoglutarate + H+ + Isochorismate → 2-Succinyl-5-enolpyruvyl-6-hydroxy-3-cyclohexene-1-carboxylate + CO2 in the cytoplasm. 2-succinyl-5-enolpyruvyl-6-hydroxy-3-cyclohexene-1-carboxylic-acid synthase (EC 2.2.1.9), encoded by 675812.3.3275.peg.
- 2-Succinyl-5-enolpyruvyl-6-hydroxy-3-cyclohexene-1-carboxylate → 2-Succinyl-6-hydroxy-2,4-cyclohexadiene-1-carboxylate + Pyruvate in the cytoplasm. 2-succinyl-6-hydroxy-2,4-cyclohexadiene-1-carboxylate synthase (EC 4.2.99.20), encoded by 675812.3.3274.peg.
- 2-Succinyl-6-hydroxy-2,4-cyclohexadiene-1-carboxylate → H2O + o-Succinylbenzoate in the cytoplasm. O-succinylbenzoate-CoA synthase (EC 4.2.1.-), encoded by 675812.3.3272.peg.
- ATP + CoA + o-Succinylbenzoate → AMP + Diphosphate + O-Succinylbenzoyl-CoA in the cytoplasm. o-succinylbenzoate-CoA ligase (EC 6.2.1.26), encoded by 675812.3.3271.peg.
- H+ + O-Succinylbenzoyl-CoA → 1,4-Dihydroxy-2-naphthoyl-CoA + H2O in the cytoplasm. 1,4-dihydroxy-2-naphthoyl-CoA synthase, encoded by 675812.3.peg.3273.
- 1,4-Dihydroxy-2-naphthoyl-CoA + H2O → CoA + 1,4-Dihydroxy-2-naphthoate + H+ in the cytoplasm. 1,4-dihydroxy-2-naphthoyl-CoA hydrolase, encoded by 675812.3.1130.peg.
- 1,4-Dihydroxy-2-naphthoate + all-trans-Octaprenyl diphosphate → 2-Demethylmenaquinone 8 + CO2 + H+ + Diphosphate in the cytoplasm. 1,4-dihydroxy-2-naphthoate octaprenyltransferase, encoded by 675812.3.434.peg.
- O-Succinylbenzoyl-CoA → CoA + 1,4-Dihydroxy-2-naphthoate in the cytoplasm. naphthoate synthase (EC 4.1.3.36), encoded by 675812.3.3273.peg.

Subsystem: Ubiquinone and other terpenoid-quinone biosynthesis